Organism: Amborella trichopoda
Source: MapMan bin assignment (PLAZA 5.0)

Metal cation transporter (1):
ATR0118G024

Metal cation transporter (3):
ATR0620G053, ATR0508G001, ATR0197G001

Iron cation transporter (4):
ATR0733G196, ATR0605G255, ATR0176G001, ATR0772G127

MapMan bin: Solute transport > carrier-mediated transport > VIT family
Identifier: 24.2.12
Parent bin: Solute transport > carrier-mediated transport
Child terms with annotated genes: Solute transport > carrier-mediated transport > VIT family > metal cation transporter (VIT) (1); Solute transport > carrier-mediated transport > VIT family > metal cation transporter (MEB) (3); Solute transport > carrier-mediated transport > VIT family > iron cation transporter (VTL) (4)
